Methane metabolism - Selenomonas timonae
KEGG pathway stim00680
Organism: Selenomonas timonae (Prokaryotes > Bacteria > other Bacillota > Selenomonas)
Projected from a reference pathway through KEGG orthologs, so not all of it need apply to this organism.
Only part of this genome's gene assignments is listed here.
Class: Metabolism > Energy metabolism

[Formaldehyde assimilation, ribulose monophosphate pathway (module M00345, partly present)]
(1) D-Ribulose 5-phosphate + Formaldehyde => D-arabino-Hex-3-ulose 6-phosphate. Reaction R05338.
(2) D-arabino-Hex-3-ulose 6-phosphate => D-Fructose 6-phosphate. Reaction R05339.
(3) D-Fructose 6-phosphate => D-Fructose 1,6-bisphosphate. ATP + D-Fructose 6-phosphate <=> ADP + D-Fructose 1,6-bisphosphate (R00756, EC 2.7.1.11). Catalysed by 6-phosphofructokinase 1: pfkA (H1B31_03040), pfkA (H1B31_03935).
(4) D-Fructose 1,6-bisphosphate <=> D-Glyceraldehyde 3-phosphate. D-Fructose 1,6-bisphosphate <=> Glycerone phosphate + D-Glyceraldehyde 3-phosphate (R01068, EC 4.1.2.13). Catalysed by fructose-bisphosphate aldolase, class II: fba (H1B31_09380).

[Further reactions]
- 2-Phospho-D-glycerate <=> Phosphoenolpyruvate. 2-Phospho-D-glycerate <=> Phosphoenolpyruvate + H2O (R00658, EC 4.2.1.11). Catalysed by enolase 1/2/3: eno (H1B31_00360).
- Oxaloacetate => (S)-Malate. (S)-Malate + NAD+ <=> Oxaloacetate + NADH + H+ (R00342, EC 1.1.1.37). Catalysed by malate dehydrogenase: mdh (H1B31_08765).
- (2R)-3-Sulfolactate => 3-Sulfopyruvate. (2R)-3-Sulfolactate + NAD+ <=> 3-Sulfopyruvate + NADH + H+ (R07136, EC 1.1.1.37). Catalysed by malate dehydrogenase: mdh.
- D-Fructose 1,6-bisphosphate => D-Fructose 6-phosphate. D-Fructose 1,6-bisphosphate + H2O <=> D-Fructose 6-phosphate + Orthophosphate (R00762, EC 3.1.3.11). Catalysed by fructose-1,6-bisphosphatase III: H1B31_10975.
- 3-Phosphonooxypyruvate => O-Phospho-L-serine. O-Phospho-L-serine + 2-Oxoglutarate <=> 3-Phosphonooxypyruvate + L-Glutamate (R04173, EC 2.6.1.52). Catalysed by phosphoserine aminotransferase: serC (H1B31_03475).
- Formate => CO2. Formate + NAD+ <=> H+ + CO2 + NADH (R00519, EC 1.17.1.9). Catalysed by formate dehydrogenase major subunit: fdnG (H1B31_01215).
